A KEGG organism pathway
Organism: Pseudomonas xantholysinigenes (Prokaryotes > Bacteria > other Gammaproteobacteria > Pseudomonas)
Projected from a reference pathway through KEGG orthologs, so not all of it need apply to this organism.

[Reaction sequence 1]
(1) Phosphatidate => CDP-diacylglycerol. CTP + Phosphatidate <=> Diphosphate + CDP-diacylglycerol (R01799, EC 2.7.7.41). Catalysed by phosphatidate cytidylyltransferase: HU772_018965, HU772_021570.
(2) CDP-diacylglycerol => Phosphatidylserine. CDP-diacylglycerol + L-Serine <=> CMP + Phosphatidylserine (R01800, EC 2.7.8.8). Catalysed by CDP-diacylglycerol---serine O-phosphatidyltransferase: pssA (HU772_003700).
(3) Phosphatidylserine => Phosphatidylethanolamine. Phosphatidylserine <=> Phosphatidylethanolamine + CO2 (R02055, EC 4.1.1.65). Catalysed by phosphatidylserine decarboxylase: psd (HU772_022380).

[Further reactions]
- 1,2-Diacyl-sn-glycerol => Phosphatidate. ATP + 1,2-Diacyl-sn-glycerol <=> ADP + Phosphatidate (R02240, EC 2.7.1.107). Catalysed by diacylglycerol kinase (ATP): HU772_018555.
- sn-Glycero-3-phosphocholine => sn-Glycerol 3-phosphate + Choline. sn-Glycero-3-phosphocholine + H2O <=> Choline + sn-Glycerol 3-phosphate (R01030, EC 3.1.4.46). Catalysed by glycerophosphoryl diester phosphodiesterase: HU772_008350, HU772_005280.
- sn-Glycerol 3-phosphate <=> Glycerone phosphate. sn-Glycerol 3-phosphate + NAD+ <=> Glycerone phosphate + NADH + H+ (R00842, EC 1.1.1.94). Catalysed by glycerol-3-phosphate dehydrogenase (NAD(P)+): HU772_016265.
- 1-Acyl-sn-glycerol 3-phosphate => Phosphatidate. Phosphatidate + CoA <=> 1-Acyl-sn-glycerol 3-phosphate + Acyl-CoA (R02241, EC 2.3.1.51). Catalysed by 1-acyl-sn-glycerol-3-phosphate acyltransferase: HU772_007165, HU772_000065.
- sn-Glycerol 3-phosphate <=> Glycerone phosphate. sn-Glycerol 3-phosphate + NADP+ <=> Glycerone phosphate + NADPH + H+ (R00844, EC 1.1.1.94). Catalysed by glycerol-3-phosphate dehydrogenase (NAD(P)+): HU772_016265.
- sn-Glycerol 3-phosphate <=> Glycerone phosphate. sn-Glycerol 3-phosphate + FAD <=> Glycerone phosphate + FADH2 (R00848, EC 1.1.5.3). Catalysed by glycerol-3-phosphate dehydrogenase: glpD (HU772_005610).
- sn-Glycerol 3-phosphate => 1-Acyl-sn-glycerol 3-phosphate. sn-Glycerol 3-phosphate + Acyl-CoA <=> 1-Acyl-sn-glycerol 3-phosphate + CoA (R00851, EC 2.3.1.15). Catalysed by glycerol-3-phosphate O-acyltransferase: plsB (HU772_019090).
- sn-Glycerol 3-phosphate => 1-Acyl-sn-glycerol 3-phosphate. Acyl phosphate + sn-Glycerol 3-phosphate <=> 1-Acyl-sn-glycerol 3-phosphate + Orthophosphate (R12241, EC 2.3.1.275). Catalysed by acyl phosphate:glycerol-3-phosphate acyltransferase: plsY (HU772_002110).
- Ethanolamine <=> Acetaldehyde. Ethanolamine <=> Acetaldehyde + Ammonia (R00749, EC 4.3.1.7). Catalysed by ethanolamine ammonia-lyase large subunit: HU772_002925; ethanolamine ammonia-lyase small subunit: eutC (HU772_002920).
- sn-Glycero-3-phosphoethanolamine => Ethanolamine + sn-Glycerol 3-phosphate. sn-Glycero-3-phosphoethanolamine + H2O <=> Ethanolamine + sn-Glycerol 3-phosphate (R01470, EC 3.1.4.46). Catalysed by glycerophosphoryl diester phosphodiesterase: HU772_008350, HU772_005280.
- CDP-diacylglycerol => Phosphatidylglycerophosphate. CDP-diacylglycerol + sn-Glycerol 3-phosphate <=> CMP + Phosphatidylglycerophosphate (R01801, EC 2.7.8.5). Catalysed by CDP-diacylglycerol---glycerol-3-phosphate 3-phosphatidyltransferase: pgsA (HU772_009450).
- Phosphatidylglycerophosphate => Phosphatidylglycerol. Phosphatidylglycerophosphate + H2O <=> Phosphatidylglycerol + Orthophosphate (R02029, EC 3.1.3.27). Catalysed by phosphatidylglycerophosphatase A: HU772_002790.
- Phosphatidylglycerol => Cardiolipin. 2 Phosphatidylglycerol <=> Cardiolipin + Glycerol (R07390, EC 2.7.8.-). Catalysed by cardiolipin synthase A/B: HU772_010095, clsB (HU772_011105), cls (HU772_024745), HU772_004945.
- Phosphatidylglycerol => Cardiolipin. Phosphatidylglycerol + Phosphatidylethanolamine <=> Cardiolipin + Ethanolamine (R11062, EC 2.7.8.-). Catalysed by cardiolipin synthase C: HU772_024290.

[Compounds on the reference map, across all species]
Acyl-CoA; L-Serine; Acetaldehyde; sn-Glycerol 3-phosphate; Glycerone phosphate; Choline; Phosphatidylcholine; Ethanolamine; CDP-diacylglycerol; CDP-choline; Phosphatidylglycerol; Ethanolamine phosphate; Phosphatidylethanolamine; Phosphatidate; CDP-glycerol; CDP-ethanolamine; Choline phosphate; sn-Glycerol 1-phosphate; 1,2-Diacyl-sn-glycerol; sn-Glycero-3-phosphocholine; 1-Acyl-sn-glycerol 3-phosphate; 1-Phosphatidyl-D-myo-inositol; N-Methylethanolamine phosphate; sn-Glycero-3-phosphoethanolamine; Phosphatidyl-N-methylethanolamine; Acetylcholine; Phosphatidylserine; Acylglycerone phosphate; 1-Acylglycerophosphoinositol; L-Serine-phosphoethanolamine; Phosphatidylglycerophosphate; 2-Acyl-sn-glycerol 3-phosphate; 1-Acyl-sn-glycero-3-phosphocholine; 2-Acyl-sn-glycero-3-phosphocholine; Phosphatidyl-N-dimethylethanolamine; 1-Acyl-sn-glycero-3-phosphoethanolamine; 3-(O-Geranylgeranyl)-sn-glycerol 1-phosphate; 2,3-Bis-(O-geranylgeranyl)-sn-glycerol 1-phosphate; 2-Acyl-sn-glycero-3-phosphoethanolamine; 2-Acyl-sn-glycero-3-phosphoserine; Aminoacyl-phosphatidylglycerol; Cardiolipin; Triethanolamine; Diethanolamine; Phosphodimethylethanolamine; CDP-2,3-bis-(O-geranylgeranyl)-sn-glycerol; 1-Acyl-sn-glycero-3-phosphoserine; 1-Acyl-sn-glycero-3-phosphoglycerol; Monolysocardiolipin; Diacylglycerylhomoserine; Diacylglyceryl-N,N,N-trimethylhomoserine; 2,3-Bis-(O-geranylgeranyl)-sn-glycero-1-phospho-L-serine; 2,3-Bis-(O-phytanyl)-sn-glycerol 1-phosphate; Heptaprenylglyceryl phosphate; Heptaprenylglycerol; Diacetylheptaprenylglycerol

The pathway described above: Glycerophospholipid metabolism - Pseudomonas xantholysinigenes
KEGG pathway pxn00564
Class: Metabolism > Lipid metabolism

[Modules complete in this genome]
- Phosphatidylethanolamine (PE) biosynthesis, PA => PS => PE (M00093)

[Related pathways]
- Glycolysis / Gluconeogenesis; Glycine, serine and threonine metabolism; Glycerolipid metabolism; Inositol phosphate metabolism; Pyruvate metabolism
